One subsystem of EMBL GEMs Streptomyces phaeochromogenes NRRL B 1248, a genome-scale metabolic model of Streptomyces phaeochromogenes NRRL B 1248: 4 reactions and 5 genes.
The model file names no subsystems; reactions are grouped by the subsystem or pathway that their identifiers have in BiGG, VMH, KEGG or MetaCyc, so a group may be only a fragment of its pathway.

1. Beta-glucosidase, EC 3.2.1.74
   H2O + Cellobiose => 2 D-Glucose  (cytosol)
   Genes: WP_055610253.1 or WP_055611748.1

2. Beta-fructofuranosidase
   H2O + Alpha,alpha'-Trehalose 6-phosphate => D-Fructose + D-Glucose 6-phosphate  (cytosol)
   Genes: WP_055614766.1

3. Maltose 6  phosphate glucosidase, EC 3.2.1.122
   H2O + Maltose 6'-phosphate => D-Glucose 6-phosphate + D-Glucose  (cytosol)
   Genes: WP_055614766.1

4. Alpha glucosidase, EC 3.2.1.20
   H2O + Maltose => 2 D-Glucose  (cytosol)
   Genes: WP_055611144.1 or WP_055618802.1

Genes: WP_055610253.1, WP_055611748.1, WP_055614766.1, WP_055611144.1, WP_055618802.1

Subsystem: Starch and sucrose metabolism